# Biosynthesis of vancomycin group antibiotics - Actinotignum urinale
KEGG pathway auu01055
Organism: Actinotignum urinale (Prokaryotes > Bacteria > Actinomycetota > Actinotignum)
Derived from the reference map by orthology, which does not show that the pathway is active here.
Only part of this genome's gene assignments is listed here.
Class: Metabolism > Metabolism of terpenoids and polyketides

Reactions
dTDP-glucose => dTDP-4-oxo-6-deoxy-D-glucose. dTDP-glucose <=> dTDP-4-oxo-6-deoxy-D-glucose + H2O (R06513, EC 4.2.1.46). Catalysed by dTDP-glucose 4,6-dehydratase: rfbB (CJ184_004565).
